Organism: Geodermatophilus africanus. Proteins placed by automatic annotation (unreviewed entries).

Other members. Genes: pafA (SAMN05660209_03346, A0A1H3LH50)

Pathway: protein pupylation (protein modification) in Geodermatophilus africanus.
